A KEGG organism pathway
Organism: Prodigiosinella confusarubida ATCC 39006 (Prokaryotes > Bacteria > Enterobacteria > Prodigiosinella)
The steps and any description are KEGG's general ones. This genome's genes are matched to them by orthology.

## Reaction sequence 1
1. D-Erythrose 4-phosphate <=> 4-Phospho-D-erythronate. D-Erythrose 4-phosphate + NAD+ + H2O <=> 4-Phospho-D-erythronate + NADH + H+ (R01825, EC 1.2.1.72). Catalysed by D-erythrose 4-phosphate dehydrogenase: CWC46_05675.
2. 4-Phospho-D-erythronate <=> 2-Oxo-3-hydroxy-4-phosphobutanoate. 4-Phospho-D-erythronate + NAD+ <=> 2-Oxo-3-hydroxy-4-phosphobutanoate + NADH + H+ (R04210, EC 1.1.1.290). Catalysed by erythronate-4-phosphate dehydrogenase: CWC46_10290.
3. 2-Oxo-3-hydroxy-4-phosphobutanoate <=> O-Phospho-4-hydroxy-L-threonine. O-Phospho-4-hydroxy-L-threonine + 2-Oxoglutarate <=> 2-Oxo-3-hydroxy-4-phosphobutanoate + L-Glutamate (R05085, EC 2.6.1.52). Catalysed by phosphoserine aminotransferase: CWC46_01630, CWC46_15740.
4. O-Phospho-4-hydroxy-L-threonine => 2-Amino-3-oxo-4-phosphonooxybutyrate. O-Phospho-4-hydroxy-L-threonine + NAD+ <=> 2-Amino-3-oxo-4-phosphonooxybutyrate + NADH + H+ (R05681, EC 1.1.1.262). Catalysed by 4-hydroxythreonine-4-phosphate dehydrogenase: pdxA (CWC46_05955).
5. 2-Amino-3-oxo-4-phosphonooxybutyrate => 3-Amino-2-oxopropyl phosphate. 2-Amino-3-oxo-4-phosphonooxybutyrate <=> 3-Amino-2-oxopropyl phosphate + CO2 (R07406, EC 1.1.1.262). Catalysed by 4-hydroxythreonine-4-phosphate dehydrogenase: pdxA.
6. 3-Amino-2-oxopropyl phosphate => Pyridoxine phosphate. 3-Amino-2-oxopropyl phosphate + 1-Deoxy-D-xylulose 5-phosphate <=> Pyridoxine phosphate + Orthophosphate + 2 H2O (R05838, EC 2.6.99.2). Catalysed by pyridoxine 5-phosphate synthase: CWC46_08890.
7. Pyridoxine phosphate => Pyridoxal phosphate. Pyridoxine phosphate + Oxygen <=> Hydrogen peroxide + Pyridoxal phosphate (R00278, EC 1.4.3.5). Catalysed by pyridoxamine 5'-phosphate oxidase: pdxH (CWC46_12285).

## Further reactions
O-Phospho-4-hydroxy-L-threonine => 4-Hydroxy-L-threonine. O-Phospho-4-hydroxy-L-threonine + H2O <=> 4-Hydroxy-L-threonine + Orthophosphate (R05086, EC 4.2.3.1). Catalysed by threonine synthase: CWC46_05805.
Pyridoxal => Pyridoxal phosphate. ATP + Pyridoxal <=> ADP + Pyridoxal phosphate (R00174, EC 2.7.1.35). Catalysed by pyridoxine kinase: CWC46_12295.
Pyridoxine <=> Pyridoxal. Pyridoxine + Oxygen <=> Pyridoxal + Hydrogen peroxide (R01711, EC 1.4.3.5). Catalysed by pyridoxamine 5'-phosphate oxidase: pdxH.
Pyridoxine => Pyridoxine phosphate. ATP + Pyridoxine <=> ADP + Pyridoxine phosphate (R01909, EC 2.7.1.35). Catalysed by pyridoxine kinase: CWC46_12295.
Pyridoxamine phosphate => Pyridoxal phosphate. Pyridoxamine phosphate + H2O + Oxygen <=> Pyridoxal phosphate + Ammonia + Hydrogen peroxide (R00277, EC 1.4.3.5). Catalysed by pyridoxamine 5'-phosphate oxidase: pdxH.
Pyridoxamine <=> Pyridoxal. Pyridoxamine + H2O + Oxygen <=> Pyridoxal + Ammonia + Hydrogen peroxide (R01710, EC 1.4.3.5). Catalysed by pyridoxamine 5'-phosphate oxidase: pdxH.
Pyridoxamine => Pyridoxamine phosphate. ATP + Pyridoxamine <=> ADP + Pyridoxamine phosphate (R02493, EC 2.7.1.35). Catalysed by pyridoxine kinase: CWC46_12295.

Name of this pathway: Vitamin B6 metabolism - Prodigiosinella confusarubida ATCC 39006
KEGG pathway serq00750
Class: Metabolism > Metabolism of cofactors and vitamins

## Modules complete in this genome
Pyridoxal phosphate biosynthesis, erythrose-4P => pyridoxal-P (M00124)
